Acetoin degradation in Desulfuromonas thiophila

Class: Ketone degradation. Proteins placed by automatic annotation (unreviewed entries).

Other members. Genes: SAMN05661003_10450 (A0A1G7AK86)
